Glutathione biosynthesis in Amnimonas aquatica

Class: Sulfur metabolism. Proteins placed by automatic annotation (unreviewed entries).

Sub-pathway: glutathione from L-cysteine and L-glutamate
Step 1 of 2: glutamate--cysteine ligase (EC 6.3.2.2). Genes: C5O18_05225 (A0A2P6ASR0)
  L-cysteine + L-glutamate + ATP = gamma-L-glutamyl-L-cysteine + ADP + phosphate + H(+) [RHEA:13285]
Step 2 of 2: glutathione synthase (EC 6.3.2.3). Genes: gshB (C5O18_06375, A0A2P6AS78)
  gamma-L-glutamyl-L-cysteine + glycine + ATP = glutathione + ADP + phosphate + H(+) [RHEA:13557]
